Protein lipoylation via endogenous pathway in Bipolaris zeicola 26-R-13

Class: Protein modification. Proteins placed by automatic annotation (unreviewed entries).

Sub-pathway: protein N(6)-(lipoyl)lysine from octanoyl-[acyl-carrier-protein]
Step 1 of 2: lipoyl(octanoyl) transferase (EC 2.3.1.181). Genes: COCCADRAFT_24989 (W6Y633)
  octanoyl-[ACP] + L-lysyl-[protein] = N(6)-octanoyl-L-lysyl-[protein] + holo-[ACP] + H(+) [RHEA:17665]
Step 2 of 2: lipoyl synthase (EC 2.8.1.8). Genes: COCCADRAFT_5259 (W6YC72)
  [[Fe-S] cluster scaffold protein carrying a second [4Fe-4S](2+) cluster] + N(6)-octanoyl-L-lysyl-[protein] + 2 oxidized [2Fe-2S]-[ferredoxin] + 2 S-adenosyl-L-methionine + 4 H(+) = [[Fe-S] cluster scaffold protein] + N(6)-[(R)-dihydrolipoyl]-L-lysyl-[protein] + 4 Fe(3+) + 2 hydrogen sulfide + 2 5'-deoxyadenosine + 2 L-methionine + 2 reduced [2Fe-2S]-[ferredoxin] [RHEA:16585]
